# RNA processing > RNA surveillance > exosome complex

Organism: Oryza sativa ssp. japonica
Source: MapMan bin assignment (PLAZA 5.0)

RNA processing > RNA surveillance > exosome complex > EXO9 core complex (11):
- LOC4334824 (exosome complex exonuclease RRP46 homolog)
- LOC4352037 (uncharacterized LOC4352037)
- LOC4329627 (exosome complex component RRP45A)
- LOC4336421 (exosome complex component RRP4 homolog)
- LOC4327851 (uncharacterized LOC4327851)
- LOC4350355 (uncharacterized LOC4350355)
- LOC4344519 (exosome complex component RRP41-like)
- LOC9269241 (exosome complex component RRP41-like)
- LOC4346519 (exosome complex component RRP41 homolog)
- LOC4324917 (uncharacterized LOC4324917)
- LOC4331133 (exosome complex component csl4)

RNA processing > RNA surveillance > exosome complex > associated co-factor activities (13):
- LOC4338860 (uncharacterized LOC4338860)
- LOC9266451 (protein ECERIFERUM 16)
- LOC4337409 (uncharacterized LOC4337409)
- LOC4349924 (DExH-box ATP-dependent RNA helicase DExH10)
- LOC4341097 (uncharacterized LOC4341097)
- LOC9270208 (protein RRP6-like 2)
- LOC4341610 (uncharacterized LOC4341610)
- LOC107275761 (protein RRP6-like 3)
- LOC4325197 (protein RST1)
- OsBSR-K1
- LOC4326095 (uncharacterized LOC4326095)
- LOC4351059 (WD repeat-containing protein VIP3)
- LOC9268439 (DExH-box ATP-dependent RNA helicase DExH9)

Identifier: 16.4.1
Parent bin: RNA processing > RNA surveillance
Child terms with annotated genes: RNA processing > RNA surveillance > exosome complex > EXO9 core complex (11); RNA processing > RNA surveillance > exosome complex > associated co-factor activities (13)
